Organism: Homo sapiens
Evidence: text mining, prediction, high-throughput screens or automatic expansion of pathway diagrams; not curated as such by hand

Text-mined or predicted regulation:
1. Transcription factors without a cited paper, each regulates transcription of [this gene product]: CTCF [ENCODE-proximal, PAZAR, DoRothEA confidence D]; E2F1, EGR1, ETS1, HNF4A, PRDM14, TFAP2C [PAZAR, DoRothEA confidence D]; MBD3, NR2F1, SREBF2 [ReMap, DoRothEA confidence D]

Intercellular roles and location: intracellular, receptor

Target: ASPG
Identifier: Q86U10
Protein name: 60 kDa lysophospholipase